# O-Antigen nucleotide sugar biosynthesis - Myxococcus landrumensis
KEGG pathway mlan00541
Organism: Myxococcus landrumensis (Prokaryotes > Bacteria > Myxococcota > Myxococcus)
The steps and any description are KEGG's general ones. This genome's genes are matched to them by orthology.
Only part of this genome's gene assignments is listed here.
Class: Metabolism > Glycan biosynthesis and metabolism

## CMP-KDO biosynthesis, ribulose-5P => CMP-KDO (module M00063, complete in this genome)
1) D-Ribulose 5-phosphate <=> D-Arabinose 5-phosphate. Reaction R01530.
2) D-Arabinose 5-phosphate => 3-Deoxy-D-manno-octulosonate 8-phosphate. 3-Deoxy-D-manno-octulosonate 8-phosphate + Orthophosphate <=> Phosphoenolpyruvate + D-Arabinose 5-phosphate + H2O (R03254, EC 2.5.1.55). Catalysed by 2-dehydro-3-deoxyphosphooctonate aldolase (KDO 8-P synthase): kdsA (JY572_20845).
3) 3-Deoxy-D-manno-octulosonate 8-phosphate => 3-Deoxy-D-manno-octulosonate. Reaction R03350.
4) 3-Deoxy-D-manno-octulosonate => CMP-3-deoxy-D-manno-octulosonate. CTP + 3-Deoxy-D-manno-octulosonate <=> Diphosphate + CMP-3-deoxy-D-manno-octulosonate (R03351, EC 2.7.7.38). Catalysed by 3-deoxy-manno-octulosonate cytidylyltransferase (CMP-KDO synthetase): kdsB (JY572_20820).

## dTDP-L-Rha biosynthesis, Glc-1P => dTDP-L-Rha (module M00793, complete in this genome)
1) D-Glucose 1-phosphate => dTDP-glucose. dTTP + D-Glucose 1-phosphate <=> Diphosphate + dTDP-glucose (R02328, EC 2.7.7.24). Catalysed by glucose-1-phosphate thymidylyltransferase: rfbA (JY572_01305).
2) dTDP-glucose => dTDP-4-oxo-6-deoxy-D-glucose. Reaction R06513.
3) dTDP-4-oxo-6-deoxy-D-glucose <=> dTDP-4-dehydro-beta-L-rhamnose (R06514, EC 5.1.3.13). Catalysed by dTDP-4-dehydrorhamnose 3,5-epimerase: rfbC (JY572_01310).
4) dTDP-4-dehydro-beta-L-rhamnose => dTDP-L-rhamnose. Reaction R02777.

## Further reactions
* D-glycero-beta-D-manno-Heptose 1-phosphate => ADP-D-glycero-beta-D-manno-heptose. ATP + D-glycero-beta-D-manno-Heptose 1-phosphate <=> Diphosphate + ADP-D-glycero-beta-D-manno-heptose (R05644, EC 2.7.7.70). Catalysed by D-glycero-beta-D-manno-heptose 1-phosphate adenylyltransferase: JY572_00795.
* dTDP-4-oxo-6-deoxy-D-glucose => dTDP-4-amino-4,6-dideoxy-D-galactose. dTDP-4-amino-4,6-dideoxy-D-galactose + 2-Oxoglutarate <=> dTDP-4-oxo-6-deoxy-D-glucose + L-Glutamate (R04438, EC 2.6.1.59). Catalysed by dTDP-4-amino-4,6-dideoxygalactose transaminase: rffA (JY572_35135).
* GDP-mannose => GDP-4-dehydro-6-deoxy-D-mannose. GDP-mannose <=> GDP-4-dehydro-6-deoxy-D-mannose + H2O (R00888, EC 4.2.1.47). Catalysed by GDPmannose 4,6-dehydratase: gmd (JY572_37495).
* UDP-N-acetyl-alpha-D-glucosamine <=> UDP-N-acetyl-D-mannosamine (R00420, EC 5.1.3.14). Catalysed by UDP-N-acetylglucosamine 2-epimerase (non-hydrolysing): wecB (JY572_20815).
* D-Glucose 1-phosphate <=> UDP-glucose. UTP + D-Glucose 1-phosphate <=> Diphosphate + UDP-glucose (R00289, EC 2.7.7.9). Catalysed by UTP--glucose-1-phosphate uridylyltransferase: galU (JY572_19145).
* N-Acetyl-alpha-D-glucosamine 1-phosphate => UDP-N-acetyl-alpha-D-glucosamine. UTP + N-Acetyl-alpha-D-glucosamine 1-phosphate <=> Diphosphate + UDP-N-acetyl-alpha-D-glucosamine (R00416, EC 2.7.7.23). Catalysed by bifunctional UDP-N-acetylglucosamine pyrophosphorylase / glucosamine-1-phosphate N-acetyltransferase: glmU (JY572_19350).

## Modules complete in this genome
* CMP-KDO biosynthesis, ribulose-5P => CMP-KDO (M00063)
* dTDP-L-Rha biosynthesis, Glc-1P => dTDP-L-Rha (M00793)
* GDP-D-Rha biosynthesis, GDP-Man => GDP-D-Rha (M01018)
